Urate degradation in Penicillium arizonense

Class: Purine metabolism. Proteins placed by automatic annotation (unreviewed entries).

Sub-pathway: (S)-allantoin from urate
Step 1 of 3: factor independent urate hydroxylase (EC 1.7.3.3). Genes: PENARI_c007G02248 (A0A1F5LL79)
  urate + O2 + H2O = 5-hydroxyisourate + H2O2 [RHEA:21368]
